MapMan bin: Protein modification > phosphorylation > protein serine/threonine phosphatase superfamily > PPM/PP2C Mn/Mg-dependent phosphatase families > clade D phosphatase
Species: Manihot esculenta
Database: MapMan bin assignment (MapMan store resource 540)
Identifier: 18.4.25.2.4
Parent bin: Protein modification > phosphorylation > protein serine/threonine phosphatase superfamily > PPM/PP2C Mn/Mg-dependent phosphatase families

Genes assigned to this bin (16):
LOC110620179, LOC110611506, LOC110625095, LOC110621022, LOC110613721, LOC110624806, LOC110609157, LOC110629378, LOC110623220, LOC110601675, LOC110619269, LOC110626431, LOC110627835, LOC110619417, LOC110621872, LOC110610608
